Urate degradation in Tilletia indica

Class: Purine metabolism. Proteins placed by automatic annotation (unreviewed entries).

Other members. Genes: A4X13_0g6710 (A0A177T7J9)
